DTDP-L-rhamnose biosynthesis in Polaribacter gangjinensis

Class: Carbohydrate biosynthesis. Proteins placed by automatic annotation (unreviewed entries).

Member: dTDP-4-dehydrorhamnose 3,5-epimerase (EC 5.1.3.13). Genes: BTO13_00115 (A0A2S7W8P0)
  dTDP-4-dehydro-6-deoxy-alpha-D-glucose = dTDP-4-dehydro-beta-L-rhamnose [RHEA:16969]
Other members. Genes: BTO13_06060 (A0A2S7WB76)
